Pathway: lysine degradation pathway
Species: Rattus rattus
Database: Rat Genome Database Pathway Ontology annotations
Description: Those metabolic reactions involved in the degradation of lysine. In mammals, lysine is metabolized to acetyl-CoA. A derivative of lysine, allysine, is used in the production of elastin and collagen.
Identifier: PW:0000073
Parent terms: is a amino acid metabolic pathway (KEGG)
Evidence codes: ISO sequence orthology

Genes annotated directly: ISO from SMPDB (12):
Dlst, Aadat, Pipox, Dld, Hadh, Aass, Aldh7a1, Acat1, Dhtkd1, Slc7a2, Gcdh, Echs1
